Gut microbiome atlas model msp_1149: Transport
Organism: unclassified Lachnospiraceae (metagenomic species pangenome msp_1149)
148 reactions.
The model file names no subsystems; reactions are grouped by the subsystem or pathway that their identifiers have in BiGG, VMH, KEGG or MetaCyc, so a group may be only a fragment of its pathway.

- Cl- [boundary] <-> Cl- [cytosol]. t_Cl, no gene assigned.
- Sulfate [boundary] <-> Sulfate [cytosol]. t_Sulfate, no gene assigned.
- Cu2+ [boundary] <-> Cu2+ [cytosol]. t_Cu2+, no gene assigned.
- Mg [boundary] <-> Mg [cytosol]. t_Mg, no gene assigned.
- Ca2+ [boundary] <-> Ca2+ [cytosol]. t_Ca2+, no gene assigned.
- NH3 [boundary] <-> NH3 [cytosol]. t_NH3, no gene assigned.
- H2O [boundary] <-> H2O [cytosol]. t_H2O, no gene assigned.
- Biomass [boundary] <-> Biomass [cytosol]. t_Biomass, no gene assigned.
- Butyrate [boundary] <-> Butyrate [cytosol]. t_Butyrate, no gene assigned.
- D-Lactate [boundary] <-> D-Lactate [cytosol]. t_D-Lactate, no gene assigned.
- Formate [boundary] <-> Formate [cytosol]. t_Formate, no gene assigned.
- H2 [boundary] <-> H2 [cytosol]. t_H2, no gene assigned.
- Nitrite [boundary] <-> Nitrite [cytosol]. t_Nitrite, no gene assigned.
- Phosphate [boundary] <-> Phosphate [cytosol]. t_Phosphate, no gene assigned.
- Propionate [boundary] <-> Propionate [cytosol]. t_Propionate, no gene assigned.
- O2 [boundary] <-> O2 [cytosol]. t_O2, no gene assigned.
- D-Glucose [boundary] <-> D-Glucose [cytosol]. t_D-Glucose, no gene assigned.
- CO2 [boundary] <-> CO2 [cytosol]. t_CO2, no gene assigned.
- Acetate [boundary] <-> Acetate [cytosol]. t_Acetate, no gene assigned.
- Succinate [boundary] <-> Succinate [cytosol]. t_Succinate, no gene assigned.
- H2S [boundary] <-> H2S [cytosol]. t_H2S, no gene assigned.
- Fe2+ [boundary] <-> Fe2+ [cytosol]. t_Fe2, no gene assigned.
- fe3 [boundary] <-> fe3 [cytosol]. t_fe3, no gene assigned.
- Acetaldehyde [boundary] <-> Acetaldehyde [cytosol]. t_Acetaldehyde, no gene assigned.
- Adenosine [boundary] <-> Adenosine [cytosol]. t_Adenosine, no gene assigned.
- AMP [boundary] <-> AMP [cytosol]. t_AMP, no gene assigned.
- Amylotriose [boundary] <-> Amylotriose [cytosol]. t_Amylotriose, no gene assigned.
- Choline [boundary] <-> Choline [cytosol]. t_Choline, no gene assigned.
- Cytidine [boundary] <-> Cytidine [cytosol]. t_Cytidine, no gene assigned.
- Cytosine [boundary] <-> Cytosine [cytosol]. t_Cytosine, no gene assigned.
- D-Alanine [boundary] <-> D-Alanine [cytosol]. t_DAlanine, no gene assigned.
- Deoxyadenosine [boundary] <-> Deoxyadenosine [cytosol]. t_Deoxyadenosine, no gene assigned.
- Deoxyguanosine [boundary] <-> Deoxyguanosine [cytosol]. t_Deoxyguanosine, no gene assigned.
- Deoxyinosine [boundary] <-> Deoxyinosine [cytosol]. t_Deoxyinosine, no gene assigned.
- Deoxyuridine [boundary] <-> Deoxyuridine [cytosol]. t_Deoxyuridine, no gene assigned.
- D-Ribose [boundary] <-> D-Ribose [cytosol]. t_DRibose, no gene assigned.
- D-Serine [boundary] <-> D-Serine [cytosol]. t_DSerine, no gene assigned.
- GLUM [boundary] <-> GLUM [cytosol]. t_GLUM, no gene assigned.
- Glycerol [boundary] <-> Glycerol [cytosol]. t_Glycerol, no gene assigned.
- GSH [boundary] <-> GSH [cytosol]. t_GSH, no gene assigned.
- Guanine [boundary] <-> Guanine [cytosol]. t_Guanine, no gene assigned.
- Heme [boundary] <-> Heme [cytosol]. t_Heme, no gene assigned.
- Homocysteine [boundary] <-> Homocysteine [cytosol]. t_Homocysteine, no gene assigned.
- HYXN [boundary] <-> HYXN [cytosol]. t_HYXN, no gene assigned.
- Inosine [boundary] <-> Inosine [cytosol]. t_Inosine, no gene assigned.
- LACT [boundary] <-> LACT [cytosol]. t_LACT, no gene assigned.
- L-Alanine [boundary] <-> L-Alanine [cytosol]. t_LAlanine, no gene assigned.
- L-Arabinose [boundary] <-> L-Arabinose [cytosol]. t_LArabinose, no gene assigned.
- L-Arginine [boundary] <-> L-Arginine [cytosol]. t_LArginine, no gene assigned.
- L-Asparagine [boundary] <-> L-Asparagine [cytosol]. t_LAsparagine, no gene assigned.
- L-Aspartate [boundary] <-> L-Aspartate [cytosol]. t_LAspartate, no gene assigned.
- L-Cysteine [boundary] <-> L-Cysteine [cytosol]. t_LCysteine, no gene assigned.
- L-Glutamate [boundary] <-> L-Glutamate [cytosol]. t_LGlutamate, no gene assigned.
- L-Glutamine [boundary] <-> L-Glutamine [cytosol]. t_LGlutamine, no gene assigned.
- L-Histidine [boundary] <-> L-Histidine [cytosol]. t_LHistidine, no gene assigned.
- L-Inositol [boundary] <-> L-Inositol [cytosol]. t_LInositol, no gene assigned.
- L-Isoleucine [boundary] <-> L-Isoleucine [cytosol]. t_LIsoleucine, no gene assigned.
- L-Leucine [boundary] <-> L-Leucine [cytosol]. t_LLeucine, no gene assigned.
- L-Lysine [boundary] <-> L-Lysine [cytosol]. t_LLysine, no gene assigned.
- L-Methionine [boundary] <-> L-Methionine [cytosol]. t_LMethionine, no gene assigned.
- L-Phenylalanine [boundary] <-> L-Phenylalanine [cytosol]. t_LPhenylalanine, no gene assigned.
- L-Threonine [boundary] <-> L-Threonine [cytosol]. t_LThreonine, no gene assigned.
- L-Tryptophan [boundary] <-> L-Tryptophan [cytosol]. t_LTryptophan, no gene assigned.
- L-Tyrosine [boundary] <-> L-Tyrosine [cytosol]. t_LTyrosine, no gene assigned.
- L-Valine [boundary] <-> L-Valine [cytosol]. t_LValine, no gene assigned.
- Maltose [boundary] <-> Maltose [cytosol]. t_Maltose, no gene assigned.
- Niacin [boundary] <-> Niacin [cytosol]. t_Niacin, no gene assigned.
- Ornithine [boundary] <-> Ornithine [cytosol]. t_Ornithine, no gene assigned.
- PPi [boundary] <-> PPi [cytosol]. t_PPi, no gene assigned.
- Pyridoxol [boundary] <-> Pyridoxol [cytosol]. t_Pyridoxol, no gene assigned.
- XAN [boundary] <-> XAN [cytosol]. t_XAN, no gene assigned.
- 5'-Deoxyadenosine [boundary] <-> 5'-Deoxyadenosine [cytosol]. t_5Deoxyadenosine, no gene assigned.
- Acetoacetate [boundary] <-> Acetoacetate [cytosol]. t_Acetoacetate, no gene assigned.
- Calomide [boundary] <-> Calomide [cytosol]. t_Calomide, no gene assigned.
- Cbl [boundary] <-> Cbl [cytosol]. t_Cbl, no gene assigned.
- Citrate [boundary] <-> Citrate [cytosol]. t_Citrate, no gene assigned.
- Cys-Gly [boundary] <-> Cys-Gly [cytosol]. t_CysGly, no gene assigned.
- Glycine [boundary] <-> Glycine [cytosol]. t_Glycine, no gene assigned.
- Glycolaldehyde [boundary] <-> Glycolaldehyde [cytosol]. t_Glycolaldehyde, no gene assigned.
- L-Proline [boundary] <-> L-Proline [cytosol]. t_LProline, no gene assigned.
- Maltohexaose [boundary] <-> Maltohexaose [cytosol]. t_Maltohexaose, no gene assigned.
- Methanol [boundary] <-> Methanol [cytosol]. t_Methanol, no gene assigned.
- N-Acetyl-D-glucosamine [boundary] <-> N-Acetyl-D-glucosamine [cytosol]. t_NAcetylDglucosamine, no gene assigned.
- PM [boundary] <-> PM [cytosol]. t_PM, no gene assigned.
- Putrescine [boundary] <-> Putrescine [cytosol]. t_Putrescine, no gene assigned.
- Pyridoxal [boundary] <-> Pyridoxal [cytosol]. t_Pyridoxal, no gene assigned.
- Riboflavin [boundary] <-> Riboflavin [cytosol]. t_Riboflavin, no gene assigned.
- Sorbitol [boundary] <-> Sorbitol [cytosol]. t_Sorbitol, no gene assigned.
- Spermidine [boundary] <-> Spermidine [cytosol]. t_Spermidine, no gene assigned.
- Sucrose [boundary] <-> Sucrose [cytosol]. t_Sucrose, no gene assigned.
- Taurine [boundary] <-> Taurine [cytosol]. t_Taurine, no gene assigned.
- Thiamin [boundary] <-> Thiamin [cytosol]. t_Thiamin, no gene assigned.
- Thyminose [boundary] <-> Thyminose [cytosol]. t_Thyminose, no gene assigned.
- Uracil [boundary] <-> Uracil [cytosol]. t_Uracil, no gene assigned.
- Uridine [boundary] <-> Uridine [cytosol]. t_Uridine, no gene assigned.
- Mn2+ [boundary] <-> Mn2+ [cytosol]. t_Mn2+, no gene assigned.
- Fumarate [boundary] <-> Fumarate [cytosol]. t_Fumarate, no gene assigned.
- Oxidized glutathione [boundary] <-> Oxidized glutathione [cytosol]. t_Oxidized glutathione, no gene assigned.
- Adenine [boundary] <-> Adenine [cytosol]. t_Adenine, no gene assigned.
- Nicotinamide [boundary] <-> Nicotinamide [cytosol]. t_Nicotinamide, no gene assigned.
- 4-Hydroxybenzoate [boundary] <-> 4-Hydroxybenzoate [cytosol]. t_4-Hydroxybenzoate, no gene assigned.
- Co2+ [boundary] <-> Co2+ [cytosol]. t_Co2+, no gene assigned.
- D-Glutamate [boundary] <-> D-Glutamate [cytosol]. t_D-Glutamate, no gene assigned.
- Chorismate [boundary] <-> Chorismate [cytosol]. t_Chorismate, no gene assigned.
- Folate [boundary] <-> Folate [cytosol]. t_Folate, no gene assigned.
- N-Acetyl-D-mannosamine [boundary] <-> N-Acetyl-D-mannosamine [cytosol]. t_N-Acetyl-D-mannosamine, no gene assigned.
- Siroheme [boundary] <-> Siroheme [cytosol]. t_Siroheme, no gene assigned.
- Menaquinone 7 [boundary] <-> Menaquinone 7 [cytosol]. t_Menaquinone 7, no gene assigned.
- NADH [cytosol] + 5 H+ [cytosol] + Menaquinone 7 [cytosol] -> NAD [cytosol] + mql7 [cytosol] + 4 H+ [extracellularC]. NADH dehydrogenase (menaquinone-7 & 4 protons) (EC 1.6.5.3), no gene assigned.
- NADH [cytosol] + 3 H+ [cytosol] + Menaquinone 7 [cytosol] -> NAD [cytosol] + mql7 [cytosol] + 2 H+ [extracellularC]. NADH dehydrogenase (Menaquinone 7 & 2 protons), no gene assigned.
- 2-Demethylmenaquinone 8 [boundary] <-> 2-Demethylmenaquinone 8 [cytosol]. t_2-Demethylmenaquinone 8, no gene assigned.
- NADH [cytosol] + 2-Demethylmenaquinone 8 [cytosol] + H+ [extracellularC] -> NAD [cytosol] + 2-Demethylmenaquinol 8 [cytosol]. NADH dehydrogenase (demethylmenaquinone-8 & 3 protons) (periplasm) (EC 1.6.5.3), no gene assigned.
- NADH [cytosol] + 3.8 H+ [cytosol] + 2-Demethylmenaquinone 8 [cytosol] -> NAD [cytosol] + 2-Demethylmenaquinol 8 [cytosol] + 2.8 H+ [extracellularC]. NADH dehydrogenase (demethylmenaquinone-8 & 2.8 protons) (EC 1.6.5.3), no gene assigned.
- Menaquinone 8 [boundary] <-> Menaquinone 8 [cytosol]. t_Menaquinone 8, no gene assigned.
- NADH [cytosol] + 4 H+ [cytosol] + Menaquinone 8 [cytosol] -> NAD [cytosol] + Menaquinol 8 [cytosol] + 3 H+ [extracellularC]. NADH dehydrogenase (menaquinone-8 & 3 protons) (periplasm) (EC 1.6.5.3), no gene assigned.
- NADH [cytosol] + 3 H+ [cytosol] + Menaquinone 8 [cytosol] -> NAD [cytosol] + Menaquinol 8 [cytosol] + 2 H+ [extracellularC]. NADH dehydrogenase (menaquinone-8 & 2 protons) (EC 1.6.5.3), no gene assigned.
- Ubiquinone-8 [boundary] <-> Ubiquinone-8 [cytosol]. t_Ubiquinone-8, no gene assigned.
- 2-Oxobutyrate [boundary] <-> 2-Oxobutyrate [cytosol]. t_2-Oxobutyrate, no gene assigned.
- 3MOP [boundary] <-> 3MOP [cytosol]. t_3MOP, no gene assigned.
- Neu5Ac [boundary] <-> Neu5Ac [cytosol]. t_Neu5Ac, no gene assigned.
- Glycerol-3-phosphate [boundary] <-> Glycerol-3-phosphate [cytosol]. t_Glycerol-3-phosphate, no gene assigned.
- H+ [boundary] <-> H+ [cytosol]. t_H+, no gene assigned.
- Nicotinamide ribonucleotide [boundary] <-> Nicotinamide ribonucleotide [cytosol]. t_Nicotinamide ribonucleotide, no gene assigned.
- PAN [boundary] <-> PAN [cytosol]. t_PAN, no gene assigned.
- Pyridoxal phosphate [boundary] <-> Pyridoxal phosphate [cytosol]. t_Pyridoxal phosphate, no gene assigned.
- Zn2+ [boundary] <-> Zn2+ [cytosol]. t_Zn2+, no gene assigned.
- 1,2-Diacyl-sn-glycerol dioctadecanoyl [boundary] <-> 1,2-Diacyl-sn-glycerol dioctadecanoyl [cytosol]. t_1,2-Diacyl-sn-glycerol dioctadecanoyl, no gene assigned.
- meso-2,6-Diaminopimelate [boundary] <-> meso-2,6-Diaminopimelate [cytosol]. t_meso-2,6-Diaminopimelate, no gene assigned.
- L-Serine [boundary] <-> L-Serine [cytosol]. t_L-Serine, no gene assigned.
- D-Fructose [boundary] <-> D-Fructose [cytosol]. t_D-Fructose, no gene assigned.
- D-Mannose [boundary] <-> D-Mannose [cytosol]. t_D-Mannose, no gene assigned.
- beta D-Galactose [boundary] <-> beta D-Galactose [cytosol]. t_beta D-Galactose, no gene assigned.
- L-Fucose [boundary] <-> L-Fucose [cytosol]. t_L-Fucose, no gene assigned.
- Arabinan [boundary] <-> Arabinan [cytosol]. t_Arabinan, no gene assigned.
- Starch [boundary] <-> Starch [cytosol]. t_Starch, no gene assigned.
- octanoate [boundary] <-> octanoate [cytosol]. t_octanoate, no gene assigned.
- Melibiose [boundary] <-> Melibiose [cytosol]. t_Melibiose, no gene assigned.
- Amylose [boundary] <-> Amylose [cytosol]. t_Amylose, no gene assigned.
- Melitose [boundary] <-> Melitose [cytosol]. t_Raffinose_Melitose, no gene assigned.
- Isovaleric acid [boundary] <-> Isovaleric acid [cytosol]. t_Isovaleric_acid, no gene assigned.
- H2O2 [boundary] <-> H2O2 [cytosol]. t_H2O2, no gene assigned.
- NO [boundary] <-> NO [cytosol]. t_Nitric_oxide, no gene assigned.
- NADH [cytosol] + 4 H+ [cytosol] + Ubiquinone-8 [cytosol] -> NAD [cytosol] + Ubiquinol-8 [cytosol] + 3 H+ [extracellularC]. NADH dehydrogenase (ubiquinone-8 & 3 protons) (periplasm) (EC 1.6.5.3), no gene assigned.
- QH2 [cytosol] -> Q [cytosol] + 2 H+ [extracellularC]. NADH:ubiquinone oxidoreductase (EC 1.6.5.3, 1.6.99.3), no gene assigned.
- NADH [cytosol] + 5 H+ [cytosol] + Ubiquinone-8 [cytosol] -> NAD [cytosol] + Ubiquinol-8 [cytosol] + 4 H+ [extracellularC]. NADH dehydrogenase (ubiquinone-8 & 4 protons) (EC 1.6.5.3), no gene assigned.
- NADH [cytosol] + 5 H+ [cytosol] + methylmenaquinone 7 [cytosol] -> NAD [cytosol] + methymenaquinol 7 [cytosol] + 4 H+ [extracellularC]. NADH dehydrogenase (methylmenaquinone-7 & 4 protons) (EC 1.6.5.3), no gene assigned.
- NADH [cytosol] + 4.5 H+ [cytosol] + Ubiquinone-8 [cytosol] -> NAD [cytosol] + Ubiquinol-8 [cytosol] + 3.5 H+ [extracellularC]. NADH dehydrogenase (ubiquinone-8 & 3.5 protons) (EC 1.6.5.3), no gene assigned.
- Sulfite [boundary] <-> Sulfite [cytosol]. t_Sulfite, no gene assigned.